Acetyl-CoA biosynthesis in Hyphococcus luteus

Class: Metabolic intermediate biosynthesis. Proteins placed by automatic annotation (unreviewed entries).

Sub-pathway: acetyl-CoA from acetate
Step 1 of 2: acetate kinase (EC 2.7.2.1). Genes: ackA (CW354_01370, A0A2S7KB92)
  acetate + ATP = acetyl phosphate + ADP [RHEA:11352]
